Pentose and glucuronate interconversions - Arcanobacterium wilhelmae
KEGG pathway awl00040
Organism: Arcanobacterium wilhelmae (Prokaryotes > Bacteria > Actinomycetota > Arcanobacterium)
The steps and any description are KEGG's general ones. This genome's genes are matched to them by orthology.
Class: Metabolism > Carbohydrate metabolism

[Glucuronate degradation, glucuronate => pyruvate + glyceraldehyde-3P (module M00061, complete in this genome)]
(1) D-Glucuronate <=> D-Fructuronate (R01482, EC 5.3.1.12). Catalysed by glucuronate isomerase: uxaC (P8A24_02115).
(2) D-Fructuronate <=> D-Mannonate. D-Mannonate + NAD+ <=> D-Fructuronate + NADH + H+ (R02454, EC 1.1.1.57). Catalysed by fructuronate reductase: P8A24_02085.
(3) D-Mannonate <=> 2-Dehydro-3-deoxy-D-gluconate. D-Mannonate <=> 2-Dehydro-3-deoxy-D-gluconate + H2O (R05606, EC 4.2.1.8). Catalysed by mannonate dehydratase: P8A24_02090.
(4) 2-Dehydro-3-deoxy-D-gluconate <=> 2-Dehydro-3-deoxy-6-phospho-D-gluconate. ATP + 2-Dehydro-3-deoxy-D-gluconate <=> ADP + 2-Dehydro-3-deoxy-6-phospho-D-gluconate (R01541, EC 2.7.1.45). Catalysed by 2-dehydro-3-deoxygluconokinase: P8A24_02100.
(5) 2-Dehydro-3-deoxy-6-phospho-D-gluconate <=> Pyruvate + D-Glyceraldehyde 3-phosphate. 2-Dehydro-3-deoxy-6-phospho-D-gluconate <=> D-Glyceraldehyde 3-phosphate + Pyruvate (R05605, EC 4.1.2.14). Catalysed by 2-dehydro-3-deoxyphosphogluconate aldolase / (4S)-4-hydroxy-2-oxoglutarate aldolase: eda (P8A24_02095).

[Further reactions]
beta-D-Glucuronoside => D-Glucuronate. H2O + beta-D-Glucuronoside <=> D-Glucuronate + Alcohol (R01478, EC 3.2.1.31). Catalysed by beta-glucuronidase: uidA (P8A24_02135).
D-Glucose 1-phosphate => UDP-glucose. UTP + D-Glucose 1-phosphate <=> Diphosphate + UDP-glucose (R00289, EC 2.7.7.9). Catalysed by UTP--glucose-1-phosphate uridylyltransferase: P8A24_08600.
D-Galacturonate <=> D-Tagaturonate (R01983, EC 5.3.1.12). Catalysed by glucuronate isomerase: uxaC.
2-Dehydro-3-deoxy-D-xylonate <=> Pyruvate. 2-Dehydro-3-deoxy-D-xylonate <=> Pyruvate + Glycolaldehyde (R01782, EC 4.1.2.28). Catalysed by 2-dehydro-3-deoxy-D-pentonate aldolase: P8A24_00430.
D-Ribulose 5-phosphate <=> D-Xylulose 5-phosphate (R01529, EC 5.1.3.1). Catalysed by ribulose-phosphate 3-epimerase: rpe (P8A24_04730).

[Modules complete in this genome]
Glucuronate degradation, glucuronate => pyruvate + glyceraldehyde-3P (M00061)
